Cysteine and methionine metabolism - Altererythrobacter rubellus
KEGG pathway arue00270
Organism: Altererythrobacter rubellus (Prokaryotes > Bacteria > Alphaproteobacteria > Altererythrobacter)
Projected from a reference pathway through KEGG orthologs, so not all of it need apply to this organism.
Class: Metabolism > Amino acid metabolism

Cysteine and methionine are sulfur-containing amino acids. Cysteine is synthesized from serine through different pathways in different organism groups. In bacteria and plants, cysteine is converted from serine (via acetylserine) by transfer of hydrogen sulfide. In animals, methionine-derived homocysteine is used as sulfur source and its condensation product with serine (cystathionine) is converted to cysteine. Cysteine is metabolized to pyruvate in multiple routes. Methionine is an essential amino acid, which animals cannot synthesize. In bacteria and plants, methionine is synthesized from aspartate. S-Adenosylmethionine (SAM), synthesized from methionine and ATP, is a methyl group donor in many important transfer reactions including DNA methylation for regulation of gene expression. SAM may also be used to regenerate methionine in the methionine salvage pathway.

Cysteine biosynthesis, serine => cysteine (module M00021, complete in this genome)
1. L-Serine <=> O-Acetyl-L-serine. L-Serine + Acetyl-CoA <=> O-Acetyl-L-serine + CoA (R00586, EC 2.3.1.30). Catalysed by serine O-acetyltransferase: QQX03_05005.
2. O-Acetyl-L-serine + Hydrogen sulfide => L-Cysteine. O-Acetyl-L-serine + Hydrogen sulfide <=> L-Cysteine + Acetate (R00897, EC 2.5.1.47). Catalysed by cysteine synthase: cysK (QQX03_08015), QQX03_10065.

Methionine biosynthesis, aspartate => homoserine => methionine (module M00017, partly present)
1. L-Aspartate => 4-Phospho-L-aspartate. ATP + L-Aspartate <=> ADP + 4-Phospho-L-aspartate (R00480, EC 2.7.2.4). Catalysed by aspartate kinase: QQX03_03395.
2. 4-Phospho-L-aspartate => L-Aspartate 4-semialdehyde. L-Aspartate 4-semialdehyde + Orthophosphate + NADP+ <=> 4-Phospho-L-aspartate + NADPH + H+ (R02291, EC 1.2.1.11). Catalysed by aspartate-semialdehyde dehydrogenase: QQX03_09060.
3. L-Aspartate 4-semialdehyde <=> L-Homoserine. L-Homoserine + NAD+ <=> L-Aspartate 4-semialdehyde + NADH + H+ (R01773, EC 1.1.1.3). Catalysed by homoserine dehydrogenase: QQX03_02845. Alternatively: L-Homoserine + NADP+ <=> L-Aspartate 4-semialdehyde + NADPH + H+ (R01775, EC 1.1.1.3). Catalysed by homoserine dehydrogenase: QQX03_02845.
4. L-Homoserine <=> O-Succinyl-L-homoserine. Succinyl-CoA + L-Homoserine <=> CoA + O-Succinyl-L-homoserine (R01777, EC 2.3.1.46). Catalysed by homoserine O-acetyltransferase/O-succinyltransferase: QQX03_04405.
5. O-Succinyl-L-homoserine => L-Cystathionine. Reaction R03260. No gene is listed for this step.
6. From the product of step 3: L-Homoserine => O-Phospho-L-homoserine. Reaction R01771. No gene is listed for this step.
7. O-Phospho-L-homoserine => L-Cystathionine. Reaction R13363. No gene is listed for this step.
8. L-Cystathionine => L-Homocysteine. L-Cystathionine + H2O <=> L-Homocysteine + Ammonia + Pyruvate (R01286, EC 4.4.1.13). Catalysed by cysteine-S-conjugate beta-lyase: metC (QQX03_09890).
9. L-Homocysteine => L-Methionine. 5-Methyltetrahydrofolate + L-Homocysteine <=> Tetrahydrofolate + L-Methionine (R00946, EC 2.1.1.13). Catalysed by 5-methyltetrahydrofolate--homocysteine methyltransferase: metH (QQX03_00505), QQX03_00510.

Methionine degradation (module M00035, partly present)
1. L-Methionine => S-Adenosyl-L-methionine. Orthophosphate + Diphosphate + S-Adenosyl-L-methionine <=> ATP + L-Methionine + H2O (R00177, EC 2.5.1.6). Catalysed by S-adenosylmethionine synthetase: metK (QQX03_03220).
2. S-Adenosyl-L-methionine => S-Adenosyl-L-homocysteine. S-Adenosyl-L-methionine + DNA cytosine <=> S-Adenosyl-L-homocysteine + 5-Methylcytosine in DNA (R04858, EC 2.1.1.37). Catalysed by DNA (cytosine-5)-methyltransferase 1: dcm (QQX03_11130).
3. S-Adenosyl-L-homocysteine => L-Homocysteine. S-Adenosyl-L-homocysteine + H2O <=> Adenosine + L-Homocysteine (R00192, EC 3.13.2.1). Catalysed by adenosylhomocysteinase: ahcY (QQX03_08750).
4. L-Serine + L-Homocysteine => L-Cystathionine. Reaction R01290. No gene is listed for this step.

Further reactions
  5'-Methylthioadenosine => S-Methyl-5-thio-D-ribose 1-phosphate. 5'-Methylthioadenosine + Orthophosphate <=> Adenine + S-Methyl-5-thio-D-ribose 1-phosphate (R01402, EC 2.4.2.28). Catalysed by 5'-methylthioadenosine phosphorylase: QQX03_00560; purine-nucleoside/S-methyl-5'-thioadenosine phosphorylase / adenosine deaminase: pgeF (QQX03_02740).
  4-Methylthio-2-oxobutanoic acid => L-Methionine. 4-Methylthio-2-oxobutanoic acid + L-Glutamate <=> L-Methionine + 2-Oxoglutarate (R07396, EC 2.6.1.57). Catalysed by aromatic-amino-acid transaminase: QQX03_10990.
  L-Methionine => Methanethiol. L-Methionine + H2O <=> Methanethiol + Ammonia + 2-Oxobutanoate (R00654, EC 4.4.1.11). Catalysed by methionine-gamma-lyase: QQX03_00115.
  L-Homoserine => O-Acetyl-L-homoserine. Acetyl-CoA + L-Homoserine <=> CoA + O-Acetyl-L-homoserine (R01776, EC 2.3.1.31). Catalysed by homoserine O-acetyltransferase/O-succinyltransferase: QQX03_04405.
  2-Oxobutanoate <=> (S)-2-Aminobutanoate. (S)-2-Aminobutanoate + 2-Oxoglutarate <=> 2-Oxobutanoate + L-Glutamate (R10991, EC 2.6.1.42). Catalysed by branched-chain amino acid aminotransferase: QQX03_05415, QQX03_07790.
  (S)-2-Aminobutanoate => gamma-L-Glutamyl-L-2-aminobutyrate. ATP + L-Glutamate + (S)-2-Aminobutanoate <=> ADP + Orthophosphate + gamma-L-Glutamyl-L-2-aminobutyrate (R10993, EC 6.3.2.2). Catalysed by glutamate---cysteine ligase: QQX03_06600.
  gamma-L-Glutamyl-L-2-aminobutyrate => Ophthalmate. ATP + gamma-L-Glutamyl-L-2-aminobutyrate + Glycine <=> ADP + Orthophosphate + Ophthalmate (R10994, EC 6.3.2.3). Catalysed by glutathione synthase: gshB (QQX03_07935).
  O-Succinyl-L-homoserine => L-Homocysteine. O-Succinyl-L-homoserine + Hydrogen sulfide <=> L-Homocysteine + Succinate (R01288, EC 2.5.1.-). Catalysed by O-succinylhomoserine sulfhydrylase: QQX03_05470.
  L-Cysteine <=> Pyruvate. L-Cysteine + H2O <=> Hydrogen sulfide + Pyruvate + Ammonia (R00782, EC 4.4.1.13). Catalysed by cysteine-S-conjugate beta-lyase: metC.
  Mercaptopyruvate => Pyruvate. Mercaptopyruvate + Thioredoxin <=> Hydrogen sulfide + Pyruvate + Thioredoxin disulfide (R03105, EC 2.8.1.2). Catalysed by thiosulfate/3-mercaptopyruvate sulfurtransferase: QQX03_09885.
  L-Cysteine <=> D-Cysteine (R00903, EC 5.1.1.10). Catalysed by amino-acid racemase: QQX03_10530.
  L-Cystine => Thiocysteine. L-Cystine + H2O <=> Pyruvate + Ammonia + Thiocysteine (R02408, EC 4.4.1.13). Catalysed by cysteine-S-conjugate beta-lyase: metC.
  O-Phospho-L-serine <=> 3-Phosphonooxypyruvate. O-Phospho-L-serine + 2-Oxoglutarate <=> 3-Phosphonooxypyruvate + L-Glutamate (R04173, EC 2.6.1.52). Catalysed by phosphoserine aminotransferase: QQX03_05855.
  3-Phosphonooxypyruvate <=> 3-Phospho-D-glycerate. 3-Phospho-D-glycerate + NAD+ <=> 3-Phosphonooxypyruvate + NADH + H+ (R01513, EC 1.1.1.95). Catalysed by D-3-phosphoglycerate dehydrogenase / 2-oxoglutarate reductase: serA (QQX03_05860).
  O-Phospho-L-serine => L-Cysteine. O-Phospho-L-serine + Hydrogen sulfide <=> L-Cysteine + Orthophosphate (R07274, EC 2.5.1.47). Catalysed by cysteine synthase: cysK, QQX03_10065.
  L-Methionine S-oxide => L-Methionine. L-Methionine + Thioredoxin disulfide + H2O <=> L-Methionine S-oxide + Thioredoxin (R02025, EC 1.8.4.14). Catalysed by L-methionine (R)-S-oxide reductase: QQX03_01895.
  (2R)-3-Sulfolactate <=> 3-Sulfopyruvate. (2R)-3-Sulfolactate + NAD+ <=> 3-Sulfopyruvate + NADH + H+ (R07136, EC 1.1.1.37). Catalysed by malate dehydrogenase: mdh (QQX03_05730).

Compounds on the reference map, across all species
S-Adenosyl-L-methionine; S-Adenosyl-L-homocysteine; Pyruvate; L-Alanine; L-Aspartate; Glutathione; Sulfate; L-Serine; L-Methionine; Sulfite; L-Cysteine; 2-Oxobutanoate; L-Homocysteine; 5'-Methylthioadenosine; 3-Phospho-D-glycerate; L-Homoserine; Hydrogen sulfide; Methanethiol; L-Aspartate 4-semialdehyde; L-Cystine; L-Cysteate; 3-Sulfino-L-alanine; D-Cysteine; Mercaptopyruvate; O-Acetyl-L-serine; O-Phospho-L-serine; O-Acetyl-L-homoserine; O-Succinyl-L-homoserine; S-Adenosylmethioninamine; 4-Methylthio-2-oxobutanoic acid; 1-Aminocyclopropane-1-carboxylate; L-Homocystine; Thiocysteine; Dehydroalanine; L-Cystathionine; (S)-2-Aminobutanoate; L-Methionine S-oxide; 4-Phospho-L-aspartate; 5-Methylthio-D-ribose; N-Formylmethionine; 3-Phosphonooxypyruvate; S-Inosyl-L-homocysteine; S-Ribosyl-L-homocysteine; S-Methyl-5-thio-D-ribose 1-phosphate; S-Methyl-5-thio-D-ribulose 1-phosphate; Nicotianamine; Aminoacyl-L-methionine; S-Glutathionyl-L-cysteine; 3-Sulfinylpyruvate; 3-Sulfopyruvate; 3-Mercaptolactate; S-Sulfo-L-cysteine; Ethylene; 3-(Methylthio)propanoate; Sulfur dioxide; 1-Deoxy-D-xylulose 5-phosphate; HSO3-; (S)-3-Sulfolactate; (2R)-3-Sulfolactate; 1,2-Dihydroxy-5-(methylthio)pent-1-en-3-one; 2,3-Diketo-5-methylthiopentyl-1-phosphate; 2-Hydroxy-3-keto-5-methylthiopentenyl-1-phosphate; N-Acyl-L-homoserine lactone; 5'-S-Methyl-5'-thioinosine; gamma-L-Glutamyl-L-2-aminobutyrate; Ophthalmate; S-Methyl-1-thio-D-xylulose 5-phosphate

Modules complete in this genome
  Cysteine biosynthesis, serine => cysteine (M00021)

Related pathways
  Glycolysis / Gluconeogenesis; Alanine, aspartate and glutamate metabolism; Glycine, serine and threonine metabolism; Valine, leucine and isoleucine biosynthesis; Taurine and hypotaurine metabolism; Glutathione metabolism; Pyruvate metabolism; Propanoate metabolism; Pantothenate and CoA biosynthesis; Terpenoid backbone biosynthesis; Sulfur metabolism
